A KEGG organism pathway
Organism: Janthinobacterium svalbardensis (Prokaryotes > Bacteria > Betaproteobacteria > Janthinobacterium)
The steps and any description are KEGG's general ones. This genome's genes are matched to them by orthology.

Interactions and regulation (reference wiring, genes placed by orthology):
- Key: -> activation, -| inhibition, => induced expression, =| repressed expression, --- binding, -+- dissociation, ..> indirect effect, -/- lost interaction, ... state change.
- CNX70_23560 [cqsA] is linked to CNX70_23565 [cqsS] via CAI-1
- CNX70_14230 [qseC] -> CNX70_11295 [qseB]/CNX70_14225 [qseB]; CNX70_25705 [kdpE]; CNX70_01280 [glrR] (phosphorylation)
- CNX70_01280 [glrR] =| CNX70_04275 [fusK] (indirect effect)
- CNX70_11295 [qseB]/CNX70_14225 [qseB] => CNX70_10975 [flhD]; CNX70_10980 [flhC]
- CNX70_11295 [qseB]/CNX70_14225 [qseB] =| CNX70_04275 [fusK]
- CNX70_01290 [glrK] -> CNX70_01280 [glrR] (phosphorylation)

Genes:
- CNX70_23560: hypothetical protein [K10915; EC 2.3.-.-]
- CNX70_23565: two-component sensor histidine kinase [K10916; EC 2.7.13.3, 3.1.3.-]
- CNX70_21405: RNA chaperone Hfq [K03666]
- CNX70_04480: anthranilate synthase component I [K01657; EC 4.1.3.27]
- CNX70_04475: anthranilate/aminodeoxychorismate synthase component II [K01658; EC 4.1.3.27]
- CNX70_14025: hypothetical protein [K18101; EC 2.4.1.-]
- CNX70_24615: glycosyl transferase family 2 [K12990; EC 2.4.1.-]
- CNX70_06600: 3-deoxy-7-phosphoheptulonate synthase [K01626; EC 2.5.1.54]
- CNX70_24775: 3-deoxy-7-phosphoheptulonate synthase [K01626; EC 2.5.1.54]
- CNX70_14230: two-component sensor histidine kinase [K07645; EC 2.7.13.3]
- CNX70_11295: DNA-binding response regulator [K07666]
- CNX70_14225: DNA-binding response regulator [K07666]
- CNX70_01290: two-component sensor histidine kinase [K07711; EC 2.7.13.3]
- CNX70_01280: two-component system response regulator GlrR [K07715]
- CNX70_10975: flagellar transcriptional regulator FlhD [K02403]
- CNX70_10980: flagellar transcriptional regulator FlhC [K02402]
- CNX70_25705: two-component system response regulator KdpE [K07667]
- CNX70_04275: two-component sensor histidine kinase [K20263; EC 2.7.13.3]
- CNX70_13385: glutamate decarboxylase [K01580; EC 4.1.1.15]
- CNX70_27180: ABC transporter substrate-binding protein [K02055]
- CNX70_27170: spermidine/putrescine ABC transporter ATP-binding protein [K02053]
- CNX70_27175: spermidine/putrescine ABC transporter permease [K02054]
- CNX70_27165: ABC transporter ATP-binding protein [K02052]
- CNX70_01610: ABC transporter permease [K01999]
- CNX70_01935: ABC transporter permease [K01999]
- CNX70_12225: branched-chain amino acid ABC transporter substrate-binding protein [K01999]
- CNX70_12705: ABC transporter permease [K01999]
- CNX70_17845: amino acid ABC transporter substrate-binding protein [K01999]
- CNX70_24040: branched chain amino acid ABC transporter substrate-binding protein [K01999]
- CNX70_25985: ABC transporter substrate-binding protein [K01999]
- CNX70_01615: branched-chain amino acid ABC transporter permease [K01997]
- CNX70_01945: branched-chain amino acid ABC transporter permease [K01997]
- CNX70_12220: branched-chain amino acid ABC transporter permease [K01997]
- CNX70_17840: branched-chain amino acid ABC transporter permease [K01997]
- CNX70_23850: branched-chain amino acid ABC transporter permease [K01997]
- CNX70_25980: branched-chain amino acid ABC transporter permease [K01997]
- CNX70_01620: branched-chain amino acid ABC transporter permease [K01998]
- CNX70_01940: branched-chain amino acid ABC transporter permease [K01998]
- CNX70_12215: branched-chain amino acid ABC transporter permease [K01998]
- CNX70_17835: ABC transporter [K01995, K01998]
- CNX70_23845: ABC transporter ATP-binding protein [K01998]
- CNX70_25975: branched-chain amino acid ABC transporter permease [K01998]
- CNX70_01600: ABC transporter ATP-binding protein [K01995]
- CNX70_01950: ABC transporter ATP-binding protein [K01995]
- CNX70_12210: ABC transporter ATP-binding protein [K01995]
- CNX70_23840: ABC transporter ATP-binding protein [K01995]
- livG (CNX70_25970): high-affinity branched-chain amino acid ABC transporter ATP-binding protein LivG [K01995]
- CNX70_01605: ABC transporter ATP-binding protein [K01996]
- CNX70_01930: ABC transporter ATP-binding protein [K01996]
- livF (CNX70_12205): branched-chain amino acid ABC transporter ATP-binding protein [K01996]
- CNX70_17830: ABC transporter ATP-binding protein [K01996]
- CNX70_23835: ABC transporter ATP-binding protein [K01996]
- CNX70_25965: ABC transporter ATP-binding protein [K01996]
- CNX70_01955: long-chain fatty acid--CoA ligase [K01897; EC 6.2.1.3]
- CNX70_12230: long-chain fatty acid--CoA ligase [K01897; EC 6.2.1.3]
- CNX70_13245: hypothetical protein [K01897; EC 6.2.1.3]
- CNX70_27655: long-chain fatty acid--CoA ligase [K01897; EC 6.2.1.3]
- CNX70_27660: long-chain fatty acid--CoA ligase [K01897; EC 6.2.1.3]
- CNX70_01960: Crp/Fnr family transcriptional regulator [K10914]
- CNX70_12605: Crp/Fnr family transcriptional regulator [K10914]
- ribA (CNX70_20725): GTP cyclohydrolase II [K01497; EC 3.5.4.25]
- ribD (CNX70_09390): riboflavin biosynthesis protein RibD [K11752; EC 3.5.4.26, 1.1.1.193]
- CNX70_26790: hypothetical protein [K09936]
- CNX70_01345: efflux transporter periplasmic adaptor subunit [K18306]
- CNX70_01350: multidrug efflux protein [K18307]
- CNX70_08330: fusaric acid resistance protein [K18139]
- CNX70_14000: RND transporter [K18139]
- CNX70_20620: RND transporter [K18139]
- CNX70_22050: multidrug transporter [K18139]
- CNX70_24375: transporter [K18139]
- CNX70_25805: RND transporter [K18139]
- CNX70_06615: heme-binding protein [K02035]
- CNX70_06620: ABC transporter permease [K02033]
- CNX70_06625: peptide ABC transporter permease [K02034]
- CNX70_06630: ABC transporter ATP-binding protein [K02031, K02032]
- CNX70_27910: membrane protein insertase YidC [K03217]
- CNX70_03005: preprotein translocase subunit SecE [K03073]
- CNX70_20875: preprotein translocase subunit SecG [K03075]
- CNX70_03340: preprotein translocase subunit SecY [K03076]
- CNX70_27550: preprotein translocase subunit YajC [K03210]
- CNX70_05740: preprotein translocase subunit SecA [K03070; EC 7.4.2.8]
- CNX70_05560: signal recognition particle-docking protein FtsY [K03110]
- CNX70_02665: protein-export chaperone SecB [K03071]
- CNX70_25575: signal recognition particle protein [K03106; EC 3.6.5.4]
- CNX70_07590: hypothetical protein [K01114; EC 3.1.4.3]

Compounds on the reference map, across all species:
Oxygen; Orthophosphate; Sulfate; Succinate semialdehyde; 4-Aminobutanoate; L-Noradrenaline; L-Adrenaline; L-Fucose; N-Butyryl-L-homoserine lactone; N-(3-Oxooctanoyl)homoserine lactone; N-Heptanoylhomoserine lactone; N-(3-Hydroxy-7-cis-tetradecenoyl)homoserine lactone; 2-Heptyl-3-hydroxy-quinolone; AI-2; 3',5'-Cyclic diGMP; CAI-1; N-Acyl-L-homoserine lactone; cis-11-Methyl-2-dodecenoic acid; 2-Heptyl-4(1H)-quinolone; N-(4-Coumaroyl)-L-homoserine lactone; (4S)-4-Hydroxy-5-phosphooxypentane-2,3-dione; N-(3-Hydroxybutanoyl)-L-homoserine lactone; N-Hexanoyl-L-homoserine lactone; N-(3-Oxohexanoyl)-L-homoserine lactone; N-Octanoyl-L-homoserine lactone; N-3-Hydroxyoctanoyl-L-homoserine lactone; N-3-Oxo-dodecanoyl-L-homoserine lactone; cis-2-Dodecenoic acid; AIP-1; CSP; CSP; Blp; SHP2; SHP3; cCF10; iCF10; cAD1; iAD1; ComX pheromone; PhrA pentapeptide; PhrC pentapeptide; PhrE pentapeptide; PhrF pentapeptide; PhrG pentapeptide; PhrH pentapeptide; PhrK pentapeptide; NprX peptide; PapR peptide; AIP-2; AIP-3; AIP-4; AgrD peptide; AgrD1 peptide; GBAP; R-THMF

Name of this pathway: Quorum sensing - Janthinobacterium svalbardensis
KEGG pathway jsv02024
Class: Cellular Processes > Cellular community - prokaryotes

Quorum sensing (QS) is a regulatory system that allows bacteria to share information about cell density and adjust gene expression accordingly. All QS bacteria produce and release chemical signal molecules called autoinducers (AIs) that increase in concentration as a function of cell density. The most commonly studied AIs belong to one of the following three categories: acylated homoserine lactones, also referred to as AI-1, used by Gram-negative bacteria; peptide signals, used by Gram-positive bacteria; and AI-2, used by both Gram-negative and Gram-positive bacteria. QS can be divided into at least 4 steps: production of AIs by the bacterial cell; release of AIs, either actively or passively, into the surrounding environment; recognition of AIs by specific receptors; and leading to changes in gene regulation once they exceed a threshold concentration. The processes controlled by QS include virulence, competence, conjugation, antibiotic production, motility, sporulation, and biofilm formation.

Related pathways:
- Flagellar assembly
